A KEGG organism pathway
Organism: Thalassobaculum sp. OXR-137 (Prokaryotes > Bacteria > Alphaproteobacteria > Thalassobaculum)
Derived from the reference map by orthology, which does not show that the pathway is active here.

Reactions:
  Cyclohexanone => epsilon-Caprolactone. Cyclohexanone + Oxygen + NADPH + H+ <=> epsilon-Caprolactone + NADP+ + H2O (R02231, EC 1.14.13.22). Catalysed by cyclohexanone monooxygenase: T8K17_01050.
  epsilon-Caprolactone => 6-Hydroxyhexanoic acid. epsilon-Caprolactone + H2O <=> 6-Hydroxyhexanoic acid (R03751, EC 3.1.1.17). Catalysed by gluconolactonase: T8K17_16850, T8K17_20110, T8K17_23895.
  5-Carboxy-2-pentenoyl-CoA => (3S)-3-Hydroxyadipyl-CoA. 5-Carboxy-2-pentenoyl-CoA + H2O <=> (3S)-3-Hydroxyadipyl-CoA (R06942, EC 4.2.1.17). Catalysed by enoyl-CoA hydratase: T8K17_04230.

The pathway described above: Caprolactam degradation - Thalassobaculum sp. OXR-137
KEGG pathway thar00930
Class: Metabolism > Xenobiotics biodegradation and metabolism
